Pathway: DNA replication - Cryptotermes secundus (drywood termite)
KEGG pathway csec03030
Organism: Cryptotermes secundus (drywood termite) (Eukaryotes > Animals > Insects > other Insecta)
The steps and any description are KEGG's general ones. This genome's genes are matched to them by orthology.
Class: Genetic Information Processing > Replication and repair

A complex network of interacting proteins and enzymes is required for DNA replication. Generally, DNA replication follows a multistep enzymatic pathway. At the DNA replication fork, a DNA helicase (DnaB or MCM complex) precedes the DNA synthetic machinery and unwinds the duplex parental DNA in cooperation with the SSB or RPA. On the leading strand, replication occurs continuously in a 5 to 3 direction, whereas on the lagging strand, DNA replication occurs discontinuously by synthesis and joining of short Okazaki fragments. In prokaryotes, the leading strand replication apparatus consists of a DNA polymerase (pol III core), a sliding clamp (beta), and a clamp loader (gamma delta complex). The DNA primase (DnaG) is needed to form RNA primers. Normally, during replication of the lagging-strand DNA template, an RNA primer is removed either by an RNase H or by the 5 to 3 exonuclease activity of DNA pol I, and the DNA ligase joins the Okazaki fragments. In eukaryotes, three DNA polymerases (alpha, delta, and epsilon) have been identified. DNA primase forms a permanent complex with DNA polymerase alpha. PCNA and RFC function as a clamp and a clamp loader. FEN 1 and RNase H1 remove the RNA from the Okazaki fragments and DNA ligase I joins the DNA.

Genes:
- mtSSB (111874850): single-stranded DNA-binding protein, mitochondrial [K03111]
- rnh1 (111864133): ribonuclease H1 isoform X1 [K03469; EC 3.1.26.4]
- RpA-70 (111869060): replication protein [K07466]
- PCNA (111869305): proliferating cell nuclear antigen [K04802]
- Dna2 (111874940): DNA replication ATP-dependent helicase/nuclease DNA2 [K10742; EC 5.6.2.3, 3.1.-.-]
- Fen1 (111873242): flap endonuclease 1 [K04799; EC 3.1.-.-]
- DNAlig1 (111868601): DNA ligase 1 isoform X1 [K10747; EC 6.5.1.1, 6.5.1.6, 6.5.1.7]
- DNApol-alpha180 (111863202): DNA polymerase alpha catalytic subunit [K02320; EC 2.7.7.7]
- DNApol-alpha73 (111868136): DNA polymerase alpha subunit [K02321]
- DNApol-alpha50 (117282778): DNA primase small subunit isoform X1 [K02684; EC 2.7.7.102]
- 111863829: DNA primase large subunit isoform X1 [K02685]
- Prim2 (111865342): DNA primase large subunit [K02685]
- PolD1 (111872420): DNA polymerase delta catalytic subunit isoform X1 [K02327; EC 2.7.7.7]
- PolD2 (111867626): DNA polymerase delta subunit 2 [K02328]
- 111868787: DNA polymerase delta subunit 3 [K03504]
- DNApol-epsilon255 (111863384): DNA polymerase epsilon catalytic subunit [K02324; EC 2.7.7.7]
- DNApol-epsilon58 (111874688): DNA polymerase epsilon subunit 2 [K02325; EC 2.7.7.7]
- Chrac-14 (111874313): DNA polymerase epsilon subunit 3 [K02326; EC 2.7.7.7]
- 111875588: DNA polymerase epsilon subunit 4 [K03506; EC 2.7.7.7]
- Mcm2 (111867709): DNA replication licensing factor Mcm2 isoform X1 [K02540; EC 5.6.2.3]
- Mcm3 (111867447): DNA replication licensing factor Mcm3 isoform X1 [K02541; EC 5.6.2.3]
- dpa (111873622): DNA replication licensing factor MCM4 [K02212; EC 5.6.2.3]
- Mcm5 (111870990): DNA replication licensing factor Mcm5 [K02209; EC 5.6.2.3]
- Mcm6 (111861764): DNA replication licensing factor Mcm6 [K02542; EC 5.6.2.3]
- Mcm7 (111865460): DNA replication licensing factor Mcm7 [K02210; EC 5.6.2.3]
- RPA2 (111861654): replication protein [K10739]
- 111868766: replication protein [K10740]
- Gnf1 (111866068): replication factor [K10754]
